A KEGG organism pathway
Organism: Acuticoccus sp. I52.16.1 (Prokaryotes > Bacteria > Alphaproteobacteria > Acuticoccus)
The steps and any description are KEGG's general ones. This genome's genes are matched to them by orthology.

## Reaction sequence 1
Step 1: D-Glucose 1-phosphate => dTDP-glucose. dTTP + D-Glucose 1-phosphate <=> Diphosphate + dTDP-glucose (R02328, EC 2.7.7.24). Catalysed by glucose-1-phosphate thymidylyltransferase: rfbA (MRB58_24755).
Step 2: dTDP-glucose => dTDP-4-oxo-6-deoxy-D-glucose. dTDP-glucose <=> dTDP-4-oxo-6-deoxy-D-glucose + H2O (R06513, EC 4.2.1.46). Catalysed by dTDP-glucose 4,6-dehydratase: rfbB (MRB58_24495).
Step 3: dTDP-4-oxo-6-deoxy-D-glucose <=> dTDP-4-dehydro-beta-L-rhamnose (R06514, EC 5.1.3.13). Catalysed by dTDP-4-dehydrorhamnose 3,5-epimerase: MRB58_21025, rfbC (MRB58_24765).
Step 4: dTDP-4-dehydro-beta-L-rhamnose => dTDP-L-rhamnose. dTDP-L-rhamnose + NADP+ <=> dTDP-4-dehydro-beta-L-rhamnose + NADPH + H+ (R02777, EC 1.1.1.133). Catalysed by dTDP-4-dehydrorhamnose reductase: rfbD (MRB58_24760).

## Reaction sequence 2
Step 1: GDP-mannose => GDP-4-dehydro-6-deoxy-D-mannose. GDP-mannose <=> GDP-4-dehydro-6-deoxy-D-mannose + H2O (R00888, EC 4.2.1.47). Catalysed by GDPmannose 4,6-dehydratase: gmd (MRB58_02730).
Step 2: GDP-4-dehydro-6-deoxy-D-mannose => GDP-6-deoxy-D-mannose. GDP-6-deoxy-D-mannose + NAD+ <=> GDP-4-dehydro-6-deoxy-D-mannose + NADH + H+ (R03397, EC 1.1.1.281). Catalysed by GDP-4-dehydro-6-deoxy-D-mannose reductase: MRB58_13375. Alternatively: GDP-6-deoxy-D-mannose + NADP+ <=> GDP-4-dehydro-6-deoxy-D-mannose + NADPH + H+ (R03399, EC 1.1.1.281). Catalysed by GDP-4-dehydro-6-deoxy-D-mannose reductase: MRB58_13375.

## Reaction sequence 3 (genes listed for only part of it)
Step 1: D-Ribulose 5-phosphate <=> D-Arabinose 5-phosphate. D-Arabinose 5-phosphate <=> D-Ribulose 5-phosphate (R01530, EC 5.3.1.13). Catalysed by arabinose-5-phosphate isomerase: MRB58_20940.
Step 2: D-Arabinose 5-phosphate => 3-Deoxy-D-manno-octulosonate 8-phosphate. 3-Deoxy-D-manno-octulosonate 8-phosphate + Orthophosphate <=> Phosphoenolpyruvate + D-Arabinose 5-phosphate + H2O (R03254, EC 2.5.1.55). Catalysed by 2-dehydro-3-deoxyphosphooctonate aldolase (KDO 8-P synthase): kdsA (MRB58_19840).
Step 3: 3-Deoxy-D-manno-octulosonate 8-phosphate => 3-Deoxy-D-manno-octulosonate. Reaction R03350. No gene is listed for this step.
Step 4: 3-Deoxy-D-manno-octulosonate => CMP-3-deoxy-D-manno-octulosonate. CTP + 3-Deoxy-D-manno-octulosonate <=> Diphosphate + CMP-3-deoxy-D-manno-octulosonate (R03351, EC 2.7.7.38). Catalysed by 3-deoxy-manno-octulosonate cytidylyltransferase (CMP-KDO synthetase): MRB58_19835.

## Reaction sequence 4 (genes listed for only part of it)
Step 1: UDP-N-acetyl-alpha-D-glucosamine => UDP-N-acetyl-2-amino-2-deoxy-D-glucuronate. UDP-N-acetyl-alpha-D-glucosamine + 2 NAD+ + H2O <=> UDP-N-acetyl-2-amino-2-deoxy-D-glucuronate + 2 NADH + 2 H+ (R00421, EC 1.1.1.136). Catalysed by UDP-N-acetyl-D-glucosamine/UDP-N-acetyl-D-galactosamine dehydrogenase: MRB58_24520.
Step 2: UDP-N-acetyl-2-amino-2-deoxy-D-glucuronate <=> UDP-N-acetyl-D-galactosaminuronic acid. Reaction R08706. No gene is listed for this step.
Step 3: From the substrate of step 1: UDP-N-acetyl-alpha-D-glucosamine => UDP-N-acetyl-D-galactosamine. Reaction R00418. No gene is listed for this step.
Step 4: UDP-N-acetyl-D-galactosamine => UDP-N-acetyl-D-galactosaminuronic acid. UDP-N-acetyl-D-galactosamine + 2 NAD+ + H2O <=> UDP-N-acetyl-D-galactosaminuronic acid + 2 NADH + 2 H+ (R06894, EC 1.1.1.-). Catalysed by UDP-N-acetyl-D-glucosamine/UDP-N-acetyl-D-galactosamine dehydrogenase: MRB58_24520.

## Further reactions
- UDP-glucose => UDP-glucuronate. UDP-glucose + H2O + 2 NAD+ <=> UDP-glucuronate + 2 NADH + 2 H+ (R00286, EC 1.1.1.22). Catalysed by UDPglucose 6-dehydrogenase: MRB58_08675, MRB58_24530.
- UDP-2-acetamido-2-deoxy-alpha-D-ribo-hex-3-uluronate => UDP-2-acetamido-3-amino-2,3-dideoxy-alpha-D-glucuronate. UDP-2-acetamido-2-deoxy-alpha-D-ribo-hex-3-uluronate + L-Glutamate <=> UDP-2-acetamido-3-amino-2,3-dideoxy-alpha-D-glucuronate + 2-Oxoglutarate (R10141, EC 2.6.1.98). Catalysed by UDP-2-acetamido-2-deoxy-ribo-hexuluronate aminotransferase: MRB58_19510.
- GDP-4-dehydro-6-deoxy-D-mannose => GDP-L-fucose. GDP-L-fucose + NADP+ <=> GDP-4-dehydro-6-deoxy-D-mannose + NADPH + H+ (R05692, EC 1.1.1.271). Catalysed by GDP-L-fucose synthase: MRB58_24615.
- D-Mannose 1-phosphate <=> GDP-mannose. GTP + D-Mannose 1-phosphate <=> Diphosphate + GDP-mannose (R00885, EC 2.7.7.13). Catalysed by mannose-1-phosphate guanylyltransferase: MRB58_00535.
- D-Glucose 1-phosphate <=> UDP-glucose. UTP + D-Glucose 1-phosphate <=> Diphosphate + UDP-glucose (R00289, EC 2.7.7.9). Catalysed by UTP--glucose-1-phosphate uridylyltransferase: galU (MRB58_19180).
- N-Acetyl-alpha-D-glucosamine 1-phosphate => UDP-N-acetyl-alpha-D-glucosamine. UTP + N-Acetyl-alpha-D-glucosamine 1-phosphate <=> Diphosphate + UDP-N-acetyl-alpha-D-glucosamine (R00416, EC 2.7.7.23). Catalysed by bifunctional UDP-N-acetylglucosamine pyrophosphorylase / glucosamine-1-phosphate N-acetyltransferase: glmU (MRB58_22760).

Name of this pathway: O-Antigen nucleotide sugar biosynthesis - Acuticoccus sp. I52.16.1
KEGG pathway acut00541
Class: Metabolism > Glycan biosynthesis and metabolism

## Modules complete in this genome
- dTDP-L-Rha biosynthesis, Glc-1P => dTDP-L-Rha (M00793)
- GDP-L-Fuc biosynthesis, GDP-Man => GDP-L-Fuc (M01016)
- GDP-D-Rha biosynthesis, GDP-Man => GDP-D-Rha (M01018)
